Siroheme biosynthesis in Marinobacter excellens LAMA 842

Class: Porphyrin-containing compound metabolism. Proteins placed by automatic annotation (unreviewed entries).

Other members. Genes: J122_736 (A0A137SHF5)
